488730.15 (emmamglass/ProbioticsAndWomensHealth): Taurine and hypotaurine metabolism
Organism: Burkholderia arboris
6 reactions and 16 genes.
The model file names no subsystems; reactions are grouped by the subsystem or pathway that their identifiers have in BiGG, VMH, KEGG or MetaCyc, so a group may be only a fragment of its pathway.
The model names genes by KEGG entries, such as bxe:Bxe_B0685. These are probably homologs, not this organism's own genes.

1. Taurine:ferricytochrome-c oxidoreductase (deaminating), EC 1.4.2.-
   2 Cytochrome c3+ + Taurine + H2O ⇌ 2 Cytochrome c2+ + Sulfoacetaldehyde + NH3 + 2 H+  (cytosol)
   Genes: bxe:Bxe_B0685 or bxe:Bxe_B0684

2. Acetyl-Phosphate:Sulfite S-Acetyltransferase (Acyl-Phosphate, EC 2.3.3.15
   Phosphate + Sulfoacetaldehyde → Sulfite + Acetylphosphate  (cytosol)
   Genes: bced:DM42_3909

3. Acetyl-Coa:Phosphate Acetyltransferase, EC 2.3.1.8
   Phosphate + Acetyl-CoA ⇌ CoA + Acetylphosphate  (cytosol)
   Genes: bstl:BBJ41_18885

4. Acetate Kinase (Ec:2.7.2.1), EC 2.7.2.15
   ATP + Acetate ⇌ ADP + Acetylphosphate  (cytosol)
   Genes: achr:C2U31_11105

5. (5-L-Glutamyl)-Peptide:Taurine 5-Glutamyltransferase, EC 2.3.2.2
   (5-L-Glutamyl)-peptide + Taurine ⇌ 5-Glutamyl-taurine + Peptide  (cytosol)
   Genes: bcep:APZ15_18130 or amd:AMED_0106 or bced:DM42_7382 or bced:DM42_2188 or bceo:I35_5780 or roo:G5S37_31785 or bpyr:ABD05_03395

6. Taurine, 2-oxoglutarate:O2 oxidoreductase (sulfite-forming), EC 1.14.11.17
   O2 + 2-Oxoglutarate + Taurine → Aminoacetaldehyde + CO2 + Succinate + Sulfite  (cytosol)
   Genes: bstl:BBJ41_03620 or bced:DM42_6984 or acc:BDGL_001190 or axy:AXYL_04331

Genes: bxe:Bxe_B0685, bxe:Bxe_B0684, bstl:BBJ41_18885, bced:DM42_3909, bcep:APZ15_18130, amd:AMED_0106, bced:DM42_7382, bced:DM42_2188, bceo:I35_5780, roo:G5S37_31785, bpyr:ABD05_03395, bstl:BBJ41_03620, bced:DM42_6984, acc:BDGL_001190, axy:AXYL_04331, achr:C2U31_11105